Chlorophyll a biosynthesis II

Organism: Nelumbo nucifera
Source: Plant Reactome R-NNU-1119605; GO: chlorophyll biosynthetic process (GO:0015995)

Inferred computationally, by protein orthology, from the curated rice pathway; names of forms and residue numbers follow that pathway's proteins.

Part of: Cofactor biosyntheses

Steps in order:

(1) geranylgeranyl-chlorophyll a+NADPH->dihydrogeranylgeranyl-chlorophyll a+NADP+
geranylgeranyl-chlorophyll a + NADPH → dihydrogeranylgeranyl-chlorophyll a + NADP+
Location: plastid stroma
Enzyme or catalyst: NNU_07278-RA
Next: step 2

(2) dihydrogeranylgeranyl-chlorophyll a+NADPH->tetrahydrogeranylgeranyl-chlorophyll a+NADP+
dihydrogeranylgeranyl-chlorophyll a + NADPH → tetrahydrogeranylgeranyl-chlorophyll a + NADP+
Location: plastid stroma
Enzyme or catalyst: NNU_07278-RA
Next: step 3

(3) tetrahydrogeranylgeranyl-chlorophyll a+NADPH->chlorophyll a+NADP+
tetrahydrogeranylgeranyl-chlorophyll a + NADPH → chlorophyll a + NADP+
Location: plastid stroma
Enzyme or catalyst: NNU_07278-RA

Genes (1): NNU_07278-RA